Pathway: Pentose phosphate pathway - Rhodococcus pyridinivorans SB3094
KEGG pathway rpy00030
Organism: Rhodococcus pyridinivorans SB3094 (Prokaryotes > Bacteria > Actinomycetota > Rhodococcus)
Derived from the reference map by orthology, which does not show that the pathway is active here.
Class: Metabolism > Carbohydrate metabolism

The pentose phosphate pathway is a process of glucose turnover that produces NADPH as reducing equivalents and pentoses as essential parts of nucleotides. There are two different phases in the pathway. One is irreversible oxidative phase in which glucose-6P is converted to ribulose-5P by oxidative decarboxylation, and NADPH is generated. The other is reversible non-oxidative phase in which phosphorylated sugars are interconverted to generate xylulose-5P, ribulose-5P, and ribose-5P. Phosphoribosyl pyrophosphate (PRPP) formed from ribose-5P is an activated compound used in the biosynthesis of histidine and purine/pyrimidine nucleotides. This pathway map also shows the Entner-Doudoroff pathway where 6-P-gluconate is dehydrated and then cleaved into pyruvate and glyceraldehyde-3P.

## Pentose phosphate pathway (Pentose phosphate cycle) (module M00004, complete in this genome)
1) beta-D-Glucose 6-phosphate => D-Glucono-1,5-lactone 6-phosphate. beta-D-Glucose 6-phosphate + NADP+ <=> D-Glucono-1,5-lactone 6-phosphate + NADPH + H+ (R02736, EC 1.1.1.363, 1.1.1.49). Catalysed by glucose-6-phosphate 1-dehydrogenase: Y013_02615. Alternatively: beta-D-Glucose 6-phosphate + NAD+ <=> D-Glucono-1,5-lactone 6-phosphate + NADH + H+ (R10907, EC 1.1.1.363). Catalysed by glucose-6-phosphate 1-dehydrogenase: Y013_02615.
2) D-Glucono-1,5-lactone 6-phosphate => 6-Phospho-D-gluconate. D-Glucono-1,5-lactone 6-phosphate + H2O <=> 6-Phospho-D-gluconate (R02035, EC 3.1.1.31). Catalysed by 6-phosphogluconolactonase: Y013_02605.
3) 6-Phospho-D-gluconate => D-Ribulose 5-phosphate. 6-Phospho-D-gluconate + NADP+ <=> D-Ribulose 5-phosphate + CO2 + NADPH + H+ (R01528, EC 1.1.1.44). Catalysed by 6-phosphogluconate dehydrogenase: Y013_04450. Alternatively: 6-Phospho-D-gluconate + NAD+ <=> D-Ribulose 5-phosphate + CO2 + NADH + H+ (R10221, EC 1.1.1.343). Catalysed by 6-phosphogluconate dehydrogenase: Y013_04450.
4) D-Ribulose 5-phosphate <=> D-Xylulose 5-phosphate (R01529, EC 5.1.3.1). Catalysed by ribulose-phosphate 3-epimerase: Y013_02490.
5) From the product of step 3: D-Ribulose 5-phosphate <=> D-Ribose 5-phosphate. D-Ribose 5-phosphate <=> D-Ribulose 5-phosphate (R01056, EC 5.3.1.6). Catalysed by ribose 5-phosphate isomerase B: Y013_00540.
6) D-Ribose 5-phosphate + D-Xylulose 5-phosphate <=> Sedoheptulose 7-phosphate + D-Glyceraldehyde 3-phosphate. Sedoheptulose 7-phosphate + D-Glyceraldehyde 3-phosphate <=> D-Ribose 5-phosphate + D-Xylulose 5-phosphate (R01641, EC 2.2.1.1). Catalysed by transketolase: Y013_02625.
7) Sedoheptulose 7-phosphate + D-Glyceraldehyde 3-phosphate <=> D-Erythrose 4-phosphate + D-Fructose 6-phosphate (R08575, EC 2.2.1.2). Catalysed by transaldolase: Y013_02620.
8) D-Erythrose 4-phosphate + D-Xylulose 5-phosphate <=> D-Fructose 6-phosphate + D-Glyceraldehyde 3-phosphate. D-Fructose 6-phosphate + D-Glyceraldehyde 3-phosphate <=> D-Erythrose 4-phosphate + D-Xylulose 5-phosphate (R01067, EC 2.2.1.1). Catalysed by transketolase: Y013_02625.
9) D-Fructose 6-phosphate <=> alpha-D-Glucose 6-phosphate. alpha-D-Glucose 6-phosphate <=> D-Fructose 6-phosphate (R13199, EC 5.3.1.9). Catalysed by glucose-6-phosphate isomerase: pgi (Y013_12040), pgi (Y013_21115).
10) alpha-D-Glucose 6-phosphate <=> beta-D-Glucose 6-phosphate (R02739, EC 5.3.1.9). Catalysed by glucose-6-phosphate isomerase: pgi.

## Formaldehyde assimilation, ribulose monophosphate pathway (module M00345, partly present)
1) D-Ribulose 5-phosphate + Formaldehyde <=> D-arabino-Hex-3-ulose 6-phosphate. Reaction R05338. No gene is listed for this step.
2) D-arabino-Hex-3-ulose 6-phosphate <=> D-Fructose 6-phosphate. Reaction R05339. No gene is listed for this step.
3) D-Fructose 6-phosphate => D-Fructose 1,6-bisphosphate. ATP + D-Fructose 6-phosphate <=> ADP + D-Fructose 1,6-bisphosphate (R00756, EC 2.7.1.11). Catalysed by 6-phosphofructokinase 2: Y013_02480; ATP-dependent phosphofructokinase / diphosphate-dependent phosphofructokinase: Y013_06770.
4) D-Fructose 1,6-bisphosphate <=> D-Glyceraldehyde 3-phosphate. D-Fructose 1,6-bisphosphate <=> Glycerone phosphate + D-Glyceraldehyde 3-phosphate (R01068, EC 4.1.2.13). Catalysed by fructose-bisphosphate aldolase, class II: Y013_10600, Y013_14720.

## Further reactions
* D-Ribose 5-phosphate <=> 5-Phospho-alpha-D-ribose 1-diphosphate. ATP + D-Ribose 5-phosphate <=> AMP + 5-Phospho-alpha-D-ribose 1-diphosphate (R01049, EC 2.7.6.1). Catalysed by ribose-phosphate pyrophosphokinase: Y013_21590.
* D-Xylulose 5-phosphate => D-Glyceraldehyde 3-phosphate. D-Xylulose 5-phosphate + Orthophosphate <=> Acetyl phosphate + D-Glyceraldehyde 3-phosphate + H2O (R01621, EC 4.1.2.9). Catalysed by xylulose-5-phosphate/fructose-6-phosphate phosphoketolase: Y013_03975.
* D-Fructose 6-phosphate <=> D-Fructose 1,6-bisphosphate. Diphosphate + D-Fructose 6-phosphate <=> Orthophosphate + D-Fructose 1,6-bisphosphate (R00764, EC 2.7.1.90). Catalysed by ATP-dependent phosphofructokinase / diphosphate-dependent phosphofructokinase: Y013_06770.
* D-Fructose 1,6-bisphosphate => D-Fructose 6-phosphate. D-Fructose 1,6-bisphosphate + H2O <=> D-Fructose 6-phosphate + Orthophosphate (R00762, EC 3.1.3.11). Catalysed by fructose-1,6-bisphosphatase II: glpX (Y013_21905).
* alpha-D-Glucose 6-phosphate <=> beta-D-Fructose 6-phosphate (R02740, EC 5.3.1.9). Catalysed by glucose-6-phosphate isomerase: pgi.
* D-Glucono-1,5-lactone => D-Gluconic acid. D-Glucono-1,5-lactone + H2O <=> D-Gluconic acid (R01519, EC 3.1.1.17). Catalysed by gluconolactonase: Y013_23805.
* D-Ribose <=> D-Ribose 5-phosphate. ATP + D-Ribose <=> ADP + D-Ribose 5-phosphate (R01051, EC 2.7.1.15). Catalysed by ribokinase: Y013_19595.
* alpha-D-Ribose 1-phosphate <=> D-Ribose 5-phosphate (R01057, EC 5.4.2.2). Catalysed by phosphoglucomutase: Y013_07220.
* 2-Deoxy-D-ribose 5-phosphate <=> D-Glyceraldehyde 3-phosphate. 2-Deoxy-D-ribose 5-phosphate <=> D-Glyceraldehyde 3-phosphate + Acetaldehyde (R01066, EC 4.1.2.4). Catalysed by deoxyribose-phosphate aldolase: Y013_09545.
* Deoxyribose <=> 2-Deoxy-D-ribose 5-phosphate. 2-Deoxy-D-ribose 5-phosphate + ADP <=> Deoxyribose + ATP (R02750, EC 2.7.1.15). Catalysed by ribokinase: Y013_19595.

## Modules complete in this genome
* Pentose phosphate pathway (Pentose phosphate cycle) (M00004)
* PRPP biosynthesis, ribose-5P => PRPP (M00005)
* Pentose phosphate pathway, oxidative phase, glucose-6P => ribulose-5P (M00006)
* Pentose phosphate pathway, non-oxidative phase, fructose-6P => ribose-5P (M00007)
